Organism: Trifolium pratense
Source: MapMan bin assignment (PLAZA 5.0)

Genes assigned to this bin (1):
- TPR.G34799

MapMan bin: Chromatin organisation > DNA methylation > ROS1-mediated DNA demethylation > ROS1-recruitment complex > transposon-derived factor HDP1
Identifier: 12.5.3.2.4
Parent bin: Chromatin organisation > DNA methylation > ROS1-mediated DNA demethylation > ROS1-recruitment complex
